Pathway: Pentose phosphate pathway - Desulfofarcimen acetoxidans
KEGG pathway dae00030
Organism: Desulfofarcimen acetoxidans (Prokaryotes > Bacteria > Clostridia > Desulfofarcimen)
Projected from a reference pathway through KEGG orthologs, so not all of it need apply to this organism.
Class: Metabolism > Carbohydrate metabolism

The pentose phosphate pathway is a process of glucose turnover that produces NADPH as reducing equivalents and pentoses as essential parts of nucleotides. There are two different phases in the pathway. One is irreversible oxidative phase in which glucose-6P is converted to ribulose-5P by oxidative decarboxylation, and NADPH is generated. The other is reversible non-oxidative phase in which phosphorylated sugars are interconverted to generate xylulose-5P, ribulose-5P, and ribose-5P. Phosphoribosyl pyrophosphate (PRPP) formed from ribose-5P is an activated compound used in the biosynthesis of histidine and purine/pyrimidine nucleotides. This pathway map also shows the Entner-Doudoroff pathway where 6-P-gluconate is dehydrated and then cleaved into pyruvate and glyceraldehyde-3P.

Pentose phosphate pathway, non-oxidative phase, fructose-6P => ribose-5P (module M00007, complete in this genome):
Step 1: D-Fructose 6-phosphate + D-Glyceraldehyde 3-phosphate <=> D-Erythrose 4-phosphate + D-Xylulose 5-phosphate (R01067, EC 2.2.1.1). Catalysed by transketolase: Dtox_3967, Dtox_3968.
Step 2: D-Erythrose 4-phosphate + D-Fructose 6-phosphate <=> Sedoheptulose 7-phosphate + D-Glyceraldehyde 3-phosphate. Sedoheptulose 7-phosphate + D-Glyceraldehyde 3-phosphate <=> D-Erythrose 4-phosphate + D-Fructose 6-phosphate (R08575, EC 2.2.1.2). Catalysed by transaldolase: Dtox_0058.
Step 3: Sedoheptulose 7-phosphate + D-Glyceraldehyde 3-phosphate <=> D-Ribose 5-phosphate + D-Xylulose 5-phosphate (R01641, EC 2.2.1.1). Catalysed by transketolase: Dtox_3967, Dtox_3968.
Step 4: D-Xylulose 5-phosphate <=> D-Ribulose 5-phosphate. D-Ribulose 5-phosphate <=> D-Xylulose 5-phosphate (R01529, EC 5.1.3.1). Catalysed by ribulose-phosphate 3-epimerase: Dtox_2302.
Step 5: D-Ribulose 5-phosphate <=> D-Ribose 5-phosphate. D-Ribose 5-phosphate <=> D-Ribulose 5-phosphate (R01056, EC 5.3.1.6). Catalysed by ribose 5-phosphate isomerase B: Dtox_4178.

Pentose phosphate pathway (Pentose phosphate cycle) (module M00004, partly present):
Step 1: beta-D-Glucose 6-phosphate => D-Glucono-1,5-lactone 6-phosphate. Reaction R02736 or R10907. No gene is listed for this step.
Step 2: D-Glucono-1,5-lactone 6-phosphate => 6-Phospho-D-gluconate. Reaction R02035. No gene is listed for this step.
Step 3: 6-Phospho-D-gluconate => D-Ribulose 5-phosphate. 6-Phospho-D-gluconate + NADP+ <=> D-Ribulose 5-phosphate + CO2 + NADPH + H+ (R01528, EC 1.1.1.44). Catalysed by 6-phosphogluconate dehydrogenase: Dtox_1550. Alternatively: 6-Phospho-D-gluconate + NAD+ <=> D-Ribulose 5-phosphate + CO2 + NADH + H+ (R10221, EC 1.1.1.343). Catalysed by 6-phosphogluconate dehydrogenase: Dtox_1550.
Step 4: D-Ribulose 5-phosphate <=> D-Xylulose 5-phosphate. Reaction R01529 (Dtox_2302), as in step 4 of module M00007.
Step 5: From the product of step 3: D-Ribulose 5-phosphate <=> D-Ribose 5-phosphate. Reaction R01056 (Dtox_4178), as in step 5 of module M00007.
Step 6: D-Ribose 5-phosphate + D-Xylulose 5-phosphate <=> Sedoheptulose 7-phosphate + D-Glyceraldehyde 3-phosphate. Reaction R01641 (Dtox_3967, Dtox_3968), as in step 3 of module M00007.
Step 7: Sedoheptulose 7-phosphate + D-Glyceraldehyde 3-phosphate <=> D-Erythrose 4-phosphate + D-Fructose 6-phosphate. Reaction R08575 (Dtox_0058), as in step 2 of module M00007.
Step 8: D-Erythrose 4-phosphate + D-Xylulose 5-phosphate <=> D-Fructose 6-phosphate + D-Glyceraldehyde 3-phosphate. Reaction R01067 (Dtox_3967, Dtox_3968), as in step 1 of module M00007.
Step 9: D-Fructose 6-phosphate <=> alpha-D-Glucose 6-phosphate. alpha-D-Glucose 6-phosphate <=> D-Fructose 6-phosphate (R13199, EC 5.3.1.9). Catalysed by glucose-6-phosphate isomerase: Dtox_3950; glucose/mannose-6-phosphate isomerase: Dtox_3943.
Step 10: alpha-D-Glucose 6-phosphate <=> beta-D-Glucose 6-phosphate (R02739, EC 5.3.1.9). Catalysed by glucose-6-phosphate isomerase: Dtox_3950; glucose/mannose-6-phosphate isomerase: Dtox_3943.

Formaldehyde assimilation, ribulose monophosphate pathway (module M00345, partly present):
Step 1: D-Ribulose 5-phosphate + Formaldehyde <=> D-arabino-Hex-3-ulose 6-phosphate. Reaction R05338. No gene is listed for this step.
Step 2: D-arabino-Hex-3-ulose 6-phosphate <=> D-Fructose 6-phosphate. Reaction R05339. No gene is listed for this step.
Step 3: D-Fructose 6-phosphate => D-Fructose 1,6-bisphosphate. ATP + D-Fructose 6-phosphate <=> ADP + D-Fructose 1,6-bisphosphate (R00756, EC 2.7.1.11). Catalysed by 6-phosphofructokinase 1: Dtox_0814; ATP-dependent phosphofructokinase / diphosphate-dependent phosphofructokinase: Dtox_2143.
Step 4: D-Fructose 1,6-bisphosphate <=> D-Glyceraldehyde 3-phosphate. D-Fructose 1,6-bisphosphate <=> Glycerone phosphate + D-Glyceraldehyde 3-phosphate (R01068, EC 4.1.2.13). Catalysed by fructose-bisphosphate aldolase, class II: Dtox_0057.

Further reactions:
- D-Ribose 5-phosphate <=> 5-Phospho-alpha-D-ribose 1-diphosphate. ATP + D-Ribose 5-phosphate <=> AMP + 5-Phospho-alpha-D-ribose 1-diphosphate (R01049, EC 2.7.6.1). Catalysed by ribose-phosphate pyrophosphokinase: Dtox_0206.
- D-Fructose 6-phosphate <=> D-Fructose 1,6-bisphosphate. Diphosphate + D-Fructose 6-phosphate <=> Orthophosphate + D-Fructose 1,6-bisphosphate (R00764, EC 2.7.1.90). Catalysed by ATP-dependent phosphofructokinase / diphosphate-dependent phosphofructokinase: Dtox_2143.
- D-Fructose 1,6-bisphosphate => D-Fructose 6-phosphate. D-Fructose 1,6-bisphosphate + H2O <=> D-Fructose 6-phosphate + Orthophosphate (R00762, EC 3.1.3.11). Catalysed by fructose-1,6-bisphosphatase II: Dtox_1793.
- alpha-D-Glucose 6-phosphate <=> beta-D-Fructose 6-phosphate (R02740, EC 5.3.1.9). Catalysed by glucose-6-phosphate isomerase: Dtox_3950; glucose/mannose-6-phosphate isomerase: Dtox_3943.
- alpha-D-Ribose 1-phosphate <=> D-Ribose 5-phosphate (R01057, EC 5.4.2.7). Catalysed by phosphopentomutase: Dtox_2053.
- 2-Deoxy-D-ribose 1-phosphate <=> 2-Deoxy-D-ribose 5-phosphate (R02749, EC 5.4.2.7). Catalysed by phosphopentomutase: Dtox_2053.
- 2-Deoxy-D-ribose 5-phosphate <=> D-Glyceraldehyde 3-phosphate. 2-Deoxy-D-ribose 5-phosphate <=> D-Glyceraldehyde 3-phosphate + Acetaldehyde (R01066, EC 4.1.2.4). Catalysed by deoxyribose-phosphate aldolase: Dtox_0772.

Compounds on the reference map, across all species:
Pyruvate; D-Glucose; D-Fructose 6-phosphate; D-Ribose 5-phosphate; D-Glyceraldehyde 3-phosphate; 5-Phospho-alpha-D-ribose 1-diphosphate; D-Ribose; 3-Phospho-D-glycerate; D-Glucono-1,5-lactone; D-Ribulose 5-phosphate; 2-Dehydro-3-deoxy-D-gluconate; beta-D-Glucose; D-Xylulose 5-phosphate; D-Gluconic acid; D-Glycerate; D-Erythrose 4-phosphate; 6-Phospho-D-gluconate; D-Fructose 1,6-bisphosphate; D-Glyceraldehyde; alpha-D-Ribose 1-phosphate; 2-Phospho-D-glycerate; alpha-D-Glucose 6-phosphate; 2-Deoxy-D-ribose 1-phosphate; 2-Deoxy-D-ribose 5-phosphate; D-Ribose 1,5-bisphosphate; beta-D-Glucose 6-phosphate; D-Ribulose 1,5-bisphosphate; 6-Phospho-2-dehydro-D-gluconate; D-Glucono-1,5-lactone 6-phosphate; Deoxyribose; Sedoheptulose; 2-Amino-2-deoxy-D-gluconate; 2-Dehydro-3-deoxy-6-phospho-D-gluconate; Sedoheptulose 7-phosphate; D-arabino-Hex-3-ulose 6-phosphate; 2-Keto-D-gluconic acid; D-Glucosaminate-6-phosphate

Modules complete in this genome:
- PRPP biosynthesis, ribose-5P => PRPP (M00005)
- Pentose phosphate pathway, non-oxidative phase, fructose-6P => ribose-5P (M00007)

Related pathways:
- Glycolysis / Gluconeogenesis; Pentose and glucuronate interconversions; Galactose metabolism; Purine metabolism; Pyrimidine metabolism; Histidine metabolism; Glyoxylate and dicarboxylate metabolism; Vitamin B6 metabolism
